Organism: Zea mays
Source: MapMan bin assignment (PLAZA 5.0)

Receptor complex (8):
LOC100276383, LOC100276585, Zm00001eb288770, LOC100281510, LOC100382859, LOC103638597, LOC100284059, LOC100282471

MapMan bin: Phytohormone action > jasmonic acid > perception and signal transduction
Identifier: 11.7.2
Parent bin: Phytohormone action > jasmonic acid
Child terms with annotated genes: Phytohormone action > jasmonic acid > perception and signal transduction > receptor complex (8)
